# Arthrobacter zhaoxinii zg-Y815

Carbohydrate-active enzymes of this genome, by CAZy family (locus or protein name [GenBank protein]).
Taxonomy ID: 2964616
Lineage: cellular organisms; Bacteria; Bacillati; Actinomycetota; Actinomycetes; Micrococcales; Micrococcaceae; Arthrobacter
Glycoside Hydrolases (GH) in 8 proteins; GlycosylTransferases (GT) in 11 proteins; Carbohydrate Esterases (CE) in 1 proteins; Carbohydrate-Binding Modules (CBM) in 2 proteins

GH1 (1): N2K95_08185 [UWX95685.1]
GH2 (1): N2K95_02130 [UWX97513.1]
GH13 (2): N2K95_02480 [UWX97577.1]; N2K95_02540 [UWX97583.1]
GH15 (1): N2K95_00675 [UWX97258.1]
GH79 (1): N2K95_10345 [UWX96080.1]
GH184 (1): N2K95_12075 [UWX96395.1]
GT2 (4): N2K95_11110 [UWX96216.1]; N2K95_11540 [UWX96295.1]; N2K95_08730 [UWX95787.1]; N2K95_10510 (fragment) [UWX96111.1]
GT4 (2): N2K95_08550 (GlgA) [UWX95753.1]; N2K95_15750 [UWX97057.1]
GT32 (1): N2K95_10785 (fragment) [UWX96157.1]
GT35 (1): N2K95_02475 (GlgP) [UWX97576.1]
GT119 (2): N2K95_06235 [UWX98245.1]; N2K95_00110 [UWX97160.1]
GTnc (1): N2K95_04485 (fragment) [UWX98650.1]
CE7 (1): N2K95_03695 [UWX97799.1]
CBM48+GH13 (1): N2K95_02470 (GlgX) [UWX97575.1]
CBM96 (1): N2K95_04715 [UWX97977.1]